A KEGG organism pathway
Organism: Salvelinus namaycush (lake trout) (Eukaryotes > Animals > Fishes > other Teleostei)
Genes are placed on KEGG's reference pathway by orthology. The organism may not use every step.

[Reaction sequence 1 (genes listed for only part of it)]
(1) L-Aspartate => Iminoaspartate. L-Aspartate + NAD+ <=> Iminoaspartate + NADH + H+ (R07410, EC 1.4.1.21). Catalysed by aspartate dehydrogenase: aspdh (120043782). Alternatively: L-Aspartate + NADP+ <=> Iminoaspartate + NADPH + H+ (R07407, EC 1.4.1.21). Catalysed by aspartate dehydrogenase: aspdh.
(2) Iminoaspartate => Quinolinate. Reaction R04292. No gene is listed for this step.
(3) Quinolinate => Nicotinate D-ribonucleotide. Nicotinate D-ribonucleotide + Diphosphate + CO2 <=> Quinolinate + 5-Phospho-alpha-D-ribose 1-diphosphate (R03348, EC 2.4.2.19). Catalysed by nicotinate-nucleotide pyrophosphorylase (carboxylating): 120032846, 120066084.
(4) Nicotinate D-ribonucleotide <=> Deamino-NAD+. ATP + Nicotinate D-ribonucleotide <=> Diphosphate + Deamino-NAD+ (R03005, EC 2.7.7.1, 2.7.7.18). Catalysed by nicotinamide mononucleotide adenylyltransferase: 120019813, nmnat3 (120020470), 120055561, 120059309.
(5) Deamino-NAD+ => NAD+. ATP + Deamino-NAD+ + L-Glutamine + H2O <=> AMP + Diphosphate + NAD+ + L-Glutamate (R00257, EC 6.3.5.1). Catalysed by NAD+ synthase (glutamine-hydrolysing): nadsyn1 (120024875).

[Further reactions]
- Nicotinate D-ribonucleotide <=> Nicotinate. Nicotinate D-ribonucleotide + Diphosphate + ADP + Orthophosphate <=> Nicotinate + 5-Phospho-alpha-D-ribose 1-diphosphate + ATP + H2O + H+ (R01724, EC 6.3.4.21). Catalysed by nicotinate phosphoribosyltransferase: naprt (120054968).
- Nicotinate D-ribonucleotide => Nicotinate D-ribonucleoside. Nicotinate D-ribonucleotide + H2O <=> Nicotinate D-ribonucleoside + Orthophosphate (R03346, EC 3.1.3.5). Catalysed by 5'-nucleotidase: 120017426, nt5c2a (120017606), 120019130, 120019131, 120021400, 120023827, 120023947, 120025688, 120032507, 120036262, 120036926, 120046185, 120059976, 120062887, 120066628; 5'-nucleotidase: nt5e (120019644), 120024101, 120059832.
- Nicotinate D-ribonucleoside <=> Nicotinate. Nicotinate D-ribonucleoside + Orthophosphate <=> Nicotinate + alpha-D-Ribose 1-phosphate + H+ (R02295, EC 2.4.2.1). Catalysed by purine-nucleoside phosphorylase: 120024822, 120030364, 120048457, 120049772, 120053450, 120056160, 120062494, 120064593, 120065835.
- Nicotinate D-ribonucleoside => Nicotinate D-ribonucleotide. Nicotinate D-ribonucleotide + ADP <=> Nicotinate D-ribonucleoside + ATP (R03347, EC 2.7.1.173). Catalysed by nicotinamide/nicotinate riboside kinase: 120024709, mibp2 (120024724), 120053398, 120054435, 120063093.
- Deamino-NAD+ => Nicotinate D-ribonucleotide. Deamino-NAD+ + H2O <=> AMP + Nicotinate D-ribonucleotide (R03004, EC 3.6.1.22, 3.6.1.9). Catalysed by ectonucleotide pyrophosphatase/phosphodiesterase family member 1/3: 120019577, 120022230, 120024544; NAD+ diphosphatase: nudt12 (120045089), nudt13 (120046158).
- NAD+ => Nicotinamide. NAD+ + H2O <=> Nicotinamide + ADP-ribose (R00102, EC 3.2.2.6). Catalysed by ADP-ribosyl cyclase 1: 120051110, 120051113; NAD(+) hydrolase SARM1: 120018768, 120029043.
- Nicotinamide => 1-Methylnicotinamide. S-Adenosyl-L-methionine + Nicotinamide + H+ <=> S-Adenosyl-L-homocysteine + 1-Methylnicotinamide (R01269, EC 2.1.1.1). Catalysed by nicotinamide N-methyltransferase: zgc:64002 (120056413).
- 1-Methylnicotinamide => N1-Methyl-4-pyridone-5-carboxamide. 1-Methylnicotinamide + Oxygen + H2O <=> N1-Methyl-4-pyridone-5-carboxamide + Hydrogen peroxide + H+ (R04085, EC 1.2.3.1). Catalysed by aldehyde oxidase: aox6 (120033102), aox5 (120050454).
- 1-Methylnicotinamide => N1-Methyl-2-pyridone-5-carboxamide. 1-Methylnicotinamide + Oxygen + H2O <=> N1-Methyl-2-pyridone-5-carboxamide + Hydrogen peroxide + H+ (R08408, EC 1.2.3.1). Catalysed by aldehyde oxidase: aox6, aox5.
- NAD+ => Nicotinamide D-ribonucleotide. NAD+ + H2O <=> AMP + Nicotinamide D-ribonucleotide (R00103, EC 3.6.1.22, 3.6.1.9). Catalysed by ectonucleotide pyrophosphatase/phosphodiesterase family member 1/3: 120019577, 120022230, 120024544; NAD+ diphosphatase: nudt12, nudt13.
- Nicotinamide D-ribonucleotide <=> NAD+. ATP + Nicotinamide D-ribonucleotide <=> Diphosphate + NAD+ (R00137, EC 2.7.7.1, 2.7.7.18). Catalysed by nicotinamide mononucleotide adenylyltransferase: 120019813, nmnat3, 120055561, 120059309.
- NAD+ => NADP+. ATP + NAD+ <=> ADP + NADP+ (R00104, EC 2.7.1.23). Catalysed by NAD+ kinase: nadk2 (120025928), nadkb (120055664), 120059272, nadka (120061214).
- NADP+ => Nicotinamide. NADP+ + Nicotinate <=> Nicotinamide + Nicotinic acid adenine dinucleotide phosphate (R00119, EC 2.4.99.20). Catalysed by ADP-ribosyl cyclase 1: 120051110, 120051113.
- NAD+ => Nicotinamide. NAD+ + Histone N6-acetyl-L-lysine + H2O <=> Nicotinamide + Histone-L-lysine + O-Acetyl-ADP-ribose + H+ (R10633, EC 2.3.1.286). Catalysed by NAD-dependent protein deacetylase sirtuin 1: 120017513, 120046452; NAD-dependent protein deacetylase sirtuin 2: sirt2 (120018319); NAD-dependent protein deacetylase sirtuin 3: 120037906, 120037907, si:dkey-103i16.6 (120066412); NAD-dependent protein deacetylase/lipoamidase sirtuin 4: sirt4 (120025846); NAD-dependent protein deacetylase sirtuin 5: 120020298, 120052638; NAD-dependent protein deacetylase sirtuin 6: sirt6 (120020007); NAD-dependent protein deacetylase sirtuin 7: 120018914, 120018925.
- NAD+ => Nicotinamide. NAD+ + Protein N6-acetyl-L-lysine + H2O <=> Nicotinamide + Protein lysine + O-Acetyl-ADP-ribose + H+ (R10634, EC 2.3.1.286). Catalysed by NAD-dependent protein deacetylase sirtuin 1: 120017513, 120046452; NAD-dependent protein deacetylase sirtuin 2: sirt2; NAD-dependent protein deacetylase sirtuin 3: 120037906, 120037907, si:dkey-103i16.6; NAD-dependent protein deacetylase/lipoamidase sirtuin 4: sirt4; NAD-dependent protein deacetylase sirtuin 5: 120020298, 120052638; NAD-dependent protein deacetylase sirtuin 6: sirt6; NAD-dependent protein deacetylase sirtuin 7: 120018914, 120018925.
- NAD+ <=> NADP+. NADPH + NAD+ + H+ <=> NADP+ + NADH + H+ (R13176, EC 7.1.1.1). Catalysed by proton-translocating NAD(P)+ transhydrogenase: 120024992, 120042219, 120044989.
- Nicotinamide D-ribonucleotide <=> Nicotinamide. Nicotinamide D-ribonucleotide + Diphosphate <=> Nicotinamide + 5-Phospho-alpha-D-ribose 1-diphosphate (R01271, EC 2.4.2.12). Catalysed by nicotinamide phosphoribosyltransferase: 120032167, 120049894, nampt2 (120059900), 120066497.
- Nicotinamide D-ribonucleotide => Nicotinamide-beta-riboside. Nicotinamide D-ribonucleotide + H2O <=> Nicotinamide-beta-riboside + Orthophosphate (R02323, EC 3.1.3.5). Catalysed by 5'-nucleotidase: 120017426, nt5c2a, 120019130, 120019131, 120021400, 120023827, 120023947, 120025688, 120032507, 120036262, 120036926, 120046185, 120059976, 120062887, 120066628; 5'-nucleotidase: nt5e, 120024101, 120059832.
- Nicotinamide-beta-riboside <=> Nicotinamide. Nicotinamide-beta-riboside + Orthophosphate <=> Nicotinamide + alpha-D-Ribose 1-phosphate (R02294, EC 2.4.2.1). Catalysed by purine-nucleoside phosphorylase: 120024822, 120030364, 120048457, 120049772, 120053450, 120056160, 120062494, 120064593, 120065835.
- Nicotinamide-beta-riboside => Nicotinamide D-ribonucleotide. ATP + Nicotinamide-beta-riboside <=> ADP + Nicotinamide D-ribonucleotide (R02324, EC 2.7.1.22). Catalysed by nicotinamide/nicotinate riboside kinase: 120024709, mibp2, 120053398, 120054435, 120063093.

This pathway is Nicotinate and nicotinamide metabolism - Salvelinus namaycush (lake trout).
KEGG pathway snh00760
Class: Metabolism > Metabolism of cofactors and vitamins

[Modules complete in this genome]
- NAD biosynthesis, tryptophan => quinolinate => NAD (M00912)
